# Protein modification > phosphorylation > TKL protein kinase superfamily > protein kinase (LRR-V)

Organism: Chenopodium quinoa
Source: MapMan bin assignment (PLAZA 5.0)

Genes assigned to this bin (12):
- AUR62012753
- AUR62024324
- LOC110683647 (protein STRUBBELIG-RECEPTOR FAMILY 3-like)
- LOC110687930 (protein STRUBBELIG-RECEPTOR FAMILY 5-like)
- LOC110688009 (protein STRUBBELIG-RECEPTOR FAMILY 7-like)
- LOC110693559 (protein STRUBBELIG-RECEPTOR FAMILY 3-like)
- LOC110706836 (protein STRUBBELIG-RECEPTOR FAMILY 3-like)
- LOC110726689 (protein STRUBBELIG-RECEPTOR FAMILY 7-like)
- LOC110726780 (protein STRUBBELIG-RECEPTOR FAMILY 5-like)
- LOC110731296 (protein STRUBBELIG-RECEPTOR FAMILY 8-like)
- LOC110734051 (protein STRUBBELIG-RECEPTOR FAMILY 3-like)
- LOC110734173 (protein STRUBBELIG-RECEPTOR FAMILY 2-like)

Identifier: 18.4.1.5
Parent bin: Protein modification > phosphorylation > TKL protein kinase superfamily
